A KEGG organism pathway
Organism: Sulfurimicrobium lacus skT11 (Prokaryotes > Bacteria > Betaproteobacteria > Sulfurimicrobium)
Genes are placed on KEGG's reference pathway by orthology. The organism may not use every step.
Only part of this genome's gene assignments is listed here.

## Genes
pnp (SKTS_11130): polyribonucleotide nucleotidyltransferase [K00962; EC 2.7.7.8]
ruvC (SKTS_06890): crossover junction endodeoxyribonuclease RuvC [K01159; EC 3.1.21.10]
dnaB (SKTS_18510): replicative DNA helicase [K02314; EC 5.6.2.3]
dnaG (SKTS_04730): DNA primase [K02316; EC 2.7.7.101]
polA (SKTS_00180): DNA polymerase I [K02335; EC 2.7.7.7]
dnaE (SKTS_29040): DNA polymerase III subunit alpha [K02337; EC 2.7.7.7]
dnaN (SKTS_00020): DNA polymerase III subunit beta [K02338; EC 2.7.7.7]
SKTS_12530: DNA polymerase III subunit chi [K02339; EC 2.7.7.7]
holA (SKTS_00270): DNA polymerase III subunit delta [K02340; EC 2.7.7.7]
holB (SKTS_10800): DNA polymerase III subunit delta' [K02341; EC 2.7.7.7]
dnaQ (SKTS_16150): DNA polymerase III subunit epsilon [K02342; EC 2.7.7.7]
SKTS_36450: DNA polymerase III subunit epsilon [K02342; EC 2.7.7.7]
SKTS_25450: DNA polymerase III subunit gamma/tau [K02343; EC 2.7.7.7]
priB (SKTS_18540): primosomal replication protein N [K02686]
ssb (SKTS_05720): single-strand DNA-binding protein [K03111]
ruvA (SKTS_06900): holliday junction DNA helicase RuvA [K03550]
ruvB (SKTS_06930): holliday junction DNA helicase RuvB [K03551; EC 5.6.2.4]
recA (SKTS_27130): recombination protein RecA [K03553]
SKTS_27120: regulatory protein [K03565]
recO (SKTS_18990): DNA repair protein RecO (recombination protein O) [K03584]
SKTS_32170: DNA repair protein RecN (Recombination protein N) [K03631]
recQ (SKTS_09000): ATP-dependent DNA helicase RecQ [K03654; EC 5.6.2.4]
recG (SKTS_29910): ATP-dependent DNA helicase RecG [K03655; EC 5.6.2.4]
uvrD (SKTS_00230): ATP-dependent DNA helicase UvrD/PcrA/SRS2 [K03657; EC 5.6.2.4]
priA (SKTS_36350): primosomal protein N' (replication factor Y) (superfamily II helicase) [K04066; EC 5.6.2.4]
recR (SKTS_25420): recombination protein RecR [K06187]
recJ (SKTS_24260): single-stranded-DNA-specific exonuclease [K07462; EC 3.1.-.-]
SKTS_12390: ATP-dependent helicase/nuclease subunit A [K16898; EC 5.6.2.4, 3.1.-.-]
SKTS_12380: ATP-dependent helicase/nuclease subunit B [K16899; EC 5.6.2.4, 3.1.-.-]

Name of this pathway: Homologous recombination - Sulfurimicrobium lacus skT11
KEGG pathway slac03440
Class: Genetic Information Processing > Replication and repair

Homologous recombination (HR) is essential for the accurate repair of DNA double-strand breaks (DSBs), potentially lethal lesions. HR takes place in the late S-G2 phase of the cell cycle and involves the generation of a single-stranded region of DNA, followed by strand invasion, formation of a Holliday junction, DNA synthesis using the intact strand as a template, branch migration and resolution. It is investigated that RecA/Rad51 family proteins play a central role. The breast cancer susceptibility protein Brca2 and the RecQ helicase BLM (Bloom syndrome mutated) are tumor suppressors that maintain genome integrity, at least in part, through HR.
